Organism: Olpidium bornovanus. Proteins placed by automatic annotation (unreviewed entries).

Sub-pathway: dUMP from dCTP (dUTP route)
Step 2 of 2: dUTP diphosphatase (EC 3.6.1.23). Genes: BJ554DRAFT_4660 (A0A8H8A061), BJ554DRAFT_4297 (A0A8H8DFK7)
  dUTP + H2O = dUMP + diphosphate + H(+) [RHEA:10248]

Not placed at a step:
Other members. Genes: BJ554DRAFT_174 (A0A8H8DIE9), BJ554DRAFT_6520 (A0A8H8DJX1)

Pathway: dUMP biosynthesis (pyrimidine metabolism) in Olpidium bornovanus.
